FMN biosynthesis in Bordetella trematum

Class: Cofactor biosynthesis. Proteins placed by automatic annotation (unreviewed entries).

Sub-pathway: FMN from riboflavin (ATP route)
Step 1 of 1: riboflavin kinase (EC 2.7.1.26); FAD synthase (EC 2.7.7.2). Genes: ribF (SAMEA3906487_02751, A0A157SLM3)
  riboflavin + ATP = FMN + ADP + H(+) [RHEA:14357]
  FMN + ATP + H(+) = FAD + diphosphate [RHEA:17237]
